Pathway: Riboflavin metabolism - Nestor notabilis (Kea)
KEGG pathway nnt00740
Organism: Nestor notabilis (Kea) (Eukaryotes > Animals > Birds > Psittaciformes)
Genes are placed on KEGG's reference pathway by orthology. The organism may not use every step.
Class: Metabolism > Metabolism of cofactors and vitamins

[Reactions]
- Riboflavin => FMN. ATP + Riboflavin <=> ADP + FMN (R00549, EC 2.7.1.26). Catalysed by riboflavin kinase: 104411608, 104412952.
- FMN => Riboflavin. FMN + H2O <=> Riboflavin + Orthophosphate (R00548, EC 3.1.3.2). Catalysed by low molecular weight phosphotyrosine protein phosphatase: ACP1 (104412786); lysosomal acid phosphatase: 104403722.
- FAD => FMN. FAD + H2O <=> AMP + FMN (R00160, EC 3.6.1.9). Catalysed by ectonucleotide pyrophosphatase/phosphodiesterase family member 1/3: ENPP3 (104399478), ENPP1 (104405621).
